# O-Antigen nucleotide sugar biosynthesis - Caproicibacter fermentans
KEGG pathway cfem00541
Organism: Caproicibacter fermentans (Prokaryotes > Bacteria > Clostridia > Caproicibacter)
Projected from a reference pathway through KEGG orthologs, so not all of it need apply to this organism.
Class: Metabolism > Glycan biosynthesis and metabolism

UDP-ManNAc3NAcA biosynthesis, UDP-GlcNAc => UDP-ManNAc3NAcA (module M01035, complete in this genome):
(1) UDP-N-acetyl-alpha-D-glucosamine => UDP-N-acetyl-2-amino-2-deoxy-D-glucuronate. UDP-N-acetyl-alpha-D-glucosamine + 2 NAD+ + H2O <=> UDP-N-acetyl-2-amino-2-deoxy-D-glucuronate + 2 NADH + 2 H+ (R00421, EC 1.1.1.136). Catalysed by UDP-N-acetyl-D-glucosamine dehydrogenase: HCR03_17320.
(2) UDP-N-acetyl-2-amino-2-deoxy-D-glucuronate => UDP-2-acetamido-2-deoxy-alpha-D-ribo-hex-3-uluronate. UDP-N-acetyl-2-amino-2-deoxy-D-glucuronate + NAD+ <=> UDP-2-acetamido-2-deoxy-alpha-D-ribo-hex-3-uluronate + NADH + H+ (R10140, EC 1.1.1.335). Catalysed by UDP-N-acetyl-2-amino-2-deoxyglucuronate dehydrogenase: HCR03_17325.
(3) UDP-2-acetamido-2-deoxy-alpha-D-ribo-hex-3-uluronate => UDP-2-acetamido-3-amino-2,3-dideoxy-alpha-D-glucuronate. UDP-2-acetamido-2-deoxy-alpha-D-ribo-hex-3-uluronate + L-Glutamate <=> UDP-2-acetamido-3-amino-2,3-dideoxy-alpha-D-glucuronate + 2-Oxoglutarate (R10141, EC 2.6.1.98). Catalysed by UDP-2-acetamido-2-deoxy-ribo-hexuluronate aminotransferase: HCR03_17315.
(4) UDP-2-acetamido-3-amino-2,3-dideoxy-alpha-D-glucuronate => UDP-2,3-diacetamido-2,3-dideoxy-alpha-D-glucuronate. Acetyl-CoA + UDP-2-acetamido-3-amino-2,3-dideoxy-alpha-D-glucuronate <=> CoA + UDP-2,3-diacetamido-2,3-dideoxy-alpha-D-glucuronate (R10100, EC 2.3.1.201). Catalysed by UDP-2-acetamido-3-amino-2,3-dideoxy-glucuronate N-acetyltransferase: HCR03_17310.
(5) UDP-2,3-diacetamido-2,3-dideoxy-alpha-D-glucuronate <=> UDP-2,3-diacetamido-2,3-dideoxy-alpha-D-mannuronate (R09600, EC 5.1.3.23). Catalysed by UDP-GlcNAc3NAcA epimerase: wecB (HCR03_17330).

CDP-Abe biosynthesis, Glc-1P => CDP-Abe (module M01030, partly present):
(1) D-Glucose 1-phosphate <=> CDP-glucose. CTP + D-Glucose 1-phosphate <=> Diphosphate + CDP-glucose (R00956, EC 2.7.7.33). Catalysed by glucose-1-phosphate cytidylyltransferase: rfbF (HCR03_07290).
(2) CDP-glucose => CDP-4-dehydro-6-deoxy-D-glucose. CDP-glucose <=> CDP-4-dehydro-6-deoxy-D-glucose + H2O (R02426, EC 4.2.1.45). Catalysed by CDP-glucose 4,6-dehydratase: rfbG (HCR03_07285).
(3) CDP-4-dehydro-6-deoxy-D-glucose => CDP-4-dehydro-3,6-dideoxy-D-glucose. CDP-4-dehydro-3,6-dideoxy-D-glucose + NAD+ + H2O <=> CDP-4-dehydro-6-deoxy-D-glucose + NADH + H+ (R03391, EC 1.17.1.1). Catalysed by CDP-4-dehydro-6-deoxyglucose reductase, E1: rfbH (HCR03_07270). Alternatively: CDP-4-dehydro-3,6-dideoxy-D-glucose + NADP+ + H2O <=> CDP-4-dehydro-6-deoxy-D-glucose + NADPH + H+ (R03392, EC 1.17.1.1). Catalysed by CDP-4-dehydro-6-deoxyglucose reductase, E1: rfbH.
(4) CDP-4-dehydro-3,6-dideoxy-D-glucose => CDP-abequose. Reaction R08711. No gene is listed for this step.

dTDP-L-Rha biosynthesis, Glc-1P => dTDP-L-Rha (module M00793, partly present):
(1) D-Glucose 1-phosphate => dTDP-glucose. Reaction R02328. No gene is listed for this step.
(2) dTDP-glucose => dTDP-4-oxo-6-deoxy-D-glucose. dTDP-glucose <=> dTDP-4-oxo-6-deoxy-D-glucose + H2O (R06513, EC 4.2.1.46). Catalysed by dTDP-glucose 4,6-dehydratase: rfbB (HCR03_09520).
(3) dTDP-4-oxo-6-deoxy-D-glucose <=> dTDP-4-dehydro-beta-L-rhamnose (R06514, EC 5.1.3.13). Catalysed by dTDP-4-dehydrorhamnose 3,5-epimerase: rfbC (HCR03_09515).
(4) dTDP-4-dehydro-beta-L-rhamnose => dTDP-L-rhamnose. dTDP-L-rhamnose + NADP+ <=> dTDP-4-dehydro-beta-L-rhamnose + NADPH + H+ (R02777, EC 1.1.1.133). Catalysed by dTDP-4-dehydrorhamnose reductase: rfbD (HCR03_09535).

GDP-D-Rha biosynthesis, GDP-Man => GDP-D-Rha (module M01018, partly present):
(1) GDP-mannose => GDP-4-dehydro-6-deoxy-D-mannose. Reaction R00888. No gene is listed for this step.
(2) GDP-4-dehydro-6-deoxy-D-mannose => GDP-6-deoxy-D-mannose. GDP-6-deoxy-D-mannose + NAD+ <=> GDP-4-dehydro-6-deoxy-D-mannose + NADH + H+ (R03397, EC 1.1.1.281). Catalysed by GDP-4-dehydro-6-deoxy-D-mannose reductase: HCR03_09585. Alternatively: GDP-6-deoxy-D-mannose + NADP+ <=> GDP-4-dehydro-6-deoxy-D-mannose + NADPH + H+ (R03399, EC 1.1.1.281). Catalysed by GDP-4-dehydro-6-deoxy-D-mannose reductase: HCR03_09585.

Further reactions:
Sedoheptulose 7-phosphate <=> D-glycero-beta-D-manno-Heptose 7-phosphate (R05645, EC 5.3.1.28). Catalysed by D-sedoheptulose 7-phosphate isomerase: HCR03_09590, HCR03_15290.
Sedoheptulose 7-phosphate <=> D-glycero-alpha-D-manno-Heptose 7-phosphate (R09769, EC 5.3.1.28). Catalysed by D-sedoheptulose 7-phosphate isomerase: HCR03_09590, HCR03_15290.
D-Mannose 1-phosphate <=> GDP-mannose. GTP + D-Mannose 1-phosphate <=> Diphosphate + GDP-mannose (R00885, EC 2.7.7.13). Catalysed by mannose-1-phosphate guanylyltransferase / mannose-6-phosphate isomerase: HCR03_07830.
D-Glucose 1-phosphate <=> UDP-glucose. UTP + D-Glucose 1-phosphate <=> Diphosphate + UDP-glucose (R00289, EC 2.7.7.9). Catalysed by UTP--glucose-1-phosphate uridylyltransferase: galU (HCR03_19140).
N-Acetyl-alpha-D-glucosamine 1-phosphate => UDP-N-acetyl-alpha-D-glucosamine. UTP + N-Acetyl-alpha-D-glucosamine 1-phosphate <=> Diphosphate + UDP-N-acetyl-alpha-D-glucosamine (R00416, EC 2.7.7.23). Catalysed by bifunctional UDP-N-acetylglucosamine pyrophosphorylase / glucosamine-1-phosphate N-acetyltransferase: HCR03_13400.

Compounds on the reference map, across all species:
UDP-glucose; UDP-N-acetyl-alpha-D-glucosamine; GDP-mannose; D-Glucose 1-phosphate; CMP-N-acetylneuraminate; UDP-glucuronate; D-Ribulose 5-phosphate; UDP-N-acetyl-D-galactosamine; N-Acetylneuraminate; D-Mannose 6-phosphate; GDP-L-fucose; CDP-glucose; D-Mannose 1-phosphate; N-Acetyl-D-mannosamine; dTDP-4-dehydro-beta-L-rhamnose; dTDP-glucose; Ferricytochrome b5; Ferrocytochrome b5; D-Arabinose 5-phosphate; UDP-N-acetyl-D-mannosamine; 3-Deoxy-D-manno-octulosonate; CDP-4-dehydro-6-deoxy-D-glucose; GDP-4-dehydro-6-deoxy-D-mannose; CDP-abequose; UDP-L-rhamnose; UDP-L-iduronate; GDP-6-deoxy-D-talose; GDP-6-deoxy-D-mannose; dTDP-6-deoxy-beta-L-talose; dTDP-L-rhamnose; N-Glycoloyl-neuraminate; CDP-3,6-dideoxy-D-glucose; CDP-3,6-dideoxy-D-mannose; CMP-N-glycoloylneuraminate; UDP-4-dehydro-6-deoxy-D-glucose; CMP-3-deoxy-D-manno-octulosonate; N-Acetyl-D-mannosamine 6-phosphate; dTDP-4-amino-4,6-dideoxy-D-glucose; CDP-4-dehydro-3,6-dideoxy-D-glucose; dTDP-4-amino-4,6-dideoxy-D-galactose; 3-Deoxy-D-manno-octulosonate 8-phosphate; N-Acetyl-alpha-D-glucosamine 1-phosphate; UDP-N-acetyl-2-amino-2-deoxy-D-glucuronate; UDP-2-acetamido-4-dehydro-2,6-dideoxyglucose; UDP-2-acetamido-4-amino-2,4,6-trideoxy-alpha-D-glucose; Sedoheptulose 7-phosphate; dTDP-4-acetamido-4,6-dideoxy-D-glucose; UDP-N-acetyl-D-mannosaminouronate; N-Acetylneuraminate 9-phosphate; ADP-D-glycero-beta-D-manno-heptose; ADP-L-glycero-beta-D-manno-heptose; dTDP-D-fucose; D-glycero-beta-D-manno-Heptose 7-phosphate; D-glycero-beta-D-manno-Heptose 1-phosphate; D-glycero-beta-D-manno-Heptose 1,7-bisphosphate; dTDP-4-oxo-6-deoxy-D-glucose; dTDP-3-oxo-6-deoxy-D-glucose; dTDP-3-amino-3,6-dideoxy-D-glucose; UDP-N-acetyl-D-galactosaminuronic acid; UDP-L-Ara4N; UDP-L-Ara4FN; UDP-L-Ara4O; Undecaprenyl phosphate alpha-L-Ara4FN; Undecaprenyl phosphate alpha-L-Ara4N; CDP-4-dehydro-3,6-dideoxy-D-glucose epimer; CDP-ascarylose; UDP-4-keto-rhamnose; UDP-2,3-diacetamido-2,3-dideoxy-alpha-D-glucuronate; UDP-2,3-diacetamido-2,3-dideoxy-alpha-D-mannuronate; UDP-2-acetamido-2,6-dideoxy-beta-L-arabino-hexos-4-ulose; D-glycero-alpha-D-manno-Heptose 7-phosphate; D-glycero-alpha-D-manno-Heptose 1,7-bisphosphate; D-glycero-alpha-D-manno-Heptose 1-phosphate; GDP-D-glycero-alpha-D-manno-heptose; dTDP-3-amino-3,6-dideoxy-alpha-D-galactopyranose; dTDP-3-dehydro-6-deoxy-alpha-D-galactopyranose; UDP-4-amino-4,6-dideoxy-N-acetyl-beta-L-altrosamine; UDP-2,4-bis(acetamido)-2,4,6-trideoxy-beta-L-altropyranose; 2,4-Bis(acetamido)-2,4,6-trideoxy-beta-L-altropyranose; Pseudaminic acid; CMP-pseudaminic acid; dTDP-3-acetamido-3,6-dideoxy-alpha-D-galactopyranose; UDP-N,N'-diacetylbacillosamine; UDP-2-acetamido-3-amino-2,3-dideoxy-alpha-D-glucuronate; UDP-2-acetamido-2-deoxy-alpha-D-ribo-hex-3-uluronate; dTDP-4-acetamido-4,6-dideoxy-alpha-D-galactose; N,N'-Diacetyllegionaminate; CMP-N,N'-diacetyllegionaminate; 2,4-Diacetamido-2,4,6-trideoxy-D-mannopyranose; GDP-4-dehydro-3,6-dideoxy-alpha-D-mannose; GDP-beta-L-colitose; GDP-4-amino-4,6-dideoxy-alpha-D-mannose; GDP-4-acetamido-4,6-dideoxy-alpha-D-mannose; dTDP-alpha-D-fucofuranose; UDP-2-acetamido-2,6-dideoxy-beta-L-talose; UDP-2-acetamido-2,6-dideoxy-beta-L-lyxo-4-hexulose; UDP-N-acetyl-beta-L-fucosamine; 3-Deoxy-D-glycero-D-galacto-non-2-ulopyranosonate; 3-Deoxy-D-glycero-D-galacto-non-2-ulopyranosonate 9-phosphate; CMP-3-deoxy-D-glycero-D-galacto-non-2-ulopyranosonate; UDP-2-acetamido-2-deoxy-alpha-D-galacturonamide; UDP-2,3-dideoxy-2-acetamido-3-acetamidino-alpha-D-mannuronic acid; UDP-2-acetamido-4-(D-alanylamino)-2,4,6-trideoxy-alpha-D-glucopyranose; UDP-2-acetamido-4-(D-alanylamino)-2,4,6-trideoxy-alpha-D-mannopyranose; 2-Acetamido-4-(D-alanylamino)-2,4,6-trideoxy-D-mannopyranose; 5-N-Acetyl-7-N-(D-alanyl)-legionaminic acid; CMP-5-N-acetyl-7-N-(D-alanyl)-legionaminic acid; UDP-2,4-diacetamido-2,4,6-trideoxy-beta-L-idose; UDP-2,4-diacetamido-2,4,6-trideoxy-beta-L-gulose; 2,4-Diacetamido-2,4,6-trideoxy-beta-L-gulose; 5,7-Diacetamido-3,5,7,9-tetradeoxy-L-glycero-D-galacto-non-2-ulosonic acid; CMP-5,7-diacetamido-3,5,7,9-tetradeoxy-L-glycero-D-galacto-non-2-ulosonic acid; dTDP-3-acetamido-3,6-dideoxy-alpha-D-glucose; UDP-2-acetamido-2,6-dideoxy-alpha-D-galactose; UDP-2-acetamido-2,6-dideoxy-alpha-D-glucose; UDP-2,6-dideoxy-2-acetamidino-beta-L-galactose; UDP-4-amino-4,6-dideoxy-N-acetyl-beta-L-idosamine; GDP-N-formyl-alpha-D-perosamine; UDP-2-acetamido-4-amino-2,4,6-trideoxy-D-galactose; UDP-2-acetamido-2-deoxy-L-altruronic acid; UDP-N-acetyl-alpha-D-xylosamine; UDP-yelosamine

Modules complete in this genome:
UDP-ManNAc3NAcA biosynthesis, UDP-GlcNAc => UDP-ManNAc3NAcA (M01035)

Related pathways:
Pentose phosphate pathway; Fructose and mannose metabolism; Amino sugar and nucleotide sugar metabolism
